A KEGG organism pathway
Organism: Thermodesulfobium acidiphilum (Prokaryotes > Bacteria > Thermodesulfobiota > Thermodesulfobium)
Derived from the reference map by orthology, which does not show that the pathway is active here.
Only part of this genome's gene assignments is listed here.

## Reaction sequence 1
Step 1: Glycine + Lipoylprotein <=> [Protein]-S8-aminomethyldihydrolipoyllysine + CO2 (R03425, EC 1.4.4.2). Catalysed by glycine cleavage system P protein (glycine dehydrogenase) subunit 1: TDSAC_1125; glycine cleavage system P protein (glycine dehydrogenase) subunit 2: TDSAC_1124.
Step 2: [Protein]-S8-aminomethyldihydrolipoyllysine + Tetrahydrofolate <=> Dihydrolipoylprotein + 5,10-Methylenetetrahydrofolate + Ammonia (R04125, EC 2.1.2.10). Catalysed by glycine cleavage system T protein (aminomethyltransferase): TDSAC_1127.
Step 3: Dihydrolipoylprotein <=> Lipoylprotein. Dihydrolipoylprotein + NAD+ <=> Lipoylprotein + NADH + H+ (R03815, EC 1.8.1.4). Catalysed by dihydrolipoyl dehydrogenase: TDSAC_1121.
Step 4: From the substrate of step 2: Glycine + Tetrahydrofolate => Ammonia + 5,10-Methylenetetrahydrofolate. Glycine + Tetrahydrofolate + NAD+ <=> 5,10-Methylenetetrahydrofolate + Ammonia + CO2 + NADH + H+ (R01221, EC 1.4.1.27). Catalysed by glycine cleavage system P protein (glycine dehydrogenase) subunit 1: TDSAC_1125; glycine cleavage system P protein (glycine dehydrogenase) subunit 2: TDSAC_1124; dihydrolipoyl dehydrogenase: TDSAC_1121; glycine cleavage system T protein (aminomethyltransferase): TDSAC_1127; glycine cleavage system H protein: TDSAC_1126.

## Reaction sequence 2 (genes listed for only part of it)
Step 1: Octanoyl-[acp] => [Lipoyl-carrier protein E2]-N6-octanoyl-L-lysine. Reaction R12427.
Step 2: [Lipoyl-carrier protein E2]-N6-octanoyl-L-lysine => Enzyme N6-(dihydrolipoyl)lysine. [Lipoyl-carrier protein E2]-N6-octanoyl-L-lysine + [Fe-S] cluster scaffold protein carrying a [4Fe-4S]2+ cluster + 2 S-Adenosyl-L-methionine + 2 Reduced [2Fe-2S] ferredoxin + 8 H+ <=> Enzyme N6-(dihydrolipoyl)lysine + [Fe-S] cluster scaffold protein + 2 Hydrogen sulfide + 4 Fe2+ + 2 L-Methionine + 2 5'-Deoxyadenosine + 2 Oxidized [2Fe-2S] ferredoxin (R12423, EC 2.8.1.8). Catalysed by lipoyl synthase: TDSAC_1122.
Step 3: From the substrate of step 1: Octanoyl-[acp] => [Glycine cleavage system H]-N6-octanoyl-L-lysine. Octanoyl-[acp] + Glycine cleavage system H <=> [Glycine cleavage system H]-N6-octanoyl-L-lysine + Acyl-carrier protein (R12428, EC 2.3.1.181). Catalysed by lipoyl(octanoyl) transferase: TDSAC_1123.
Step 4: [Glycine cleavage system H]-N6-octanoyl-L-lysine => Dihydrolipoylprotein. [Glycine cleavage system H]-N6-octanoyl-L-lysine + [Fe-S] cluster scaffold protein carrying a [4Fe-4S]2+ cluster + 2 S-Adenosyl-L-methionine + 2 Reduced [2Fe-2S] ferredoxin + 8 H+ <=> Dihydrolipoylprotein + [Fe-S] cluster scaffold protein + 2 Hydrogen sulfide + 4 Fe2+ + 2 L-Methionine + 2 5'-Deoxyadenosine + 2 Oxidized [2Fe-2S] ferredoxin (R12424, EC 2.8.1.8). Catalysed by lipoyl synthase: TDSAC_1122.

## Further reactions
Enzyme N6-(dihydrolipoyl)lysine <=> Enzyme N6-(lipoyl)lysine. Enzyme N6-(dihydrolipoyl)lysine + NAD+ <=> Enzyme N6-(lipoyl)lysine + NADH + H+ (R07618, EC 1.8.1.4). Catalysed by dihydrolipoyl dehydrogenase: TDSAC_1121.

This pathway is Lipoic acid metabolism - Thermodesulfobium acidiphilum.
KEGG pathway taci00785
Class: Metabolism > Metabolism of cofactors and vitamins

## Modules complete in this genome
Glycine cleavage system (M00621)
Pyruvate oxidation, pyruvate => acetyl-CoA (M00307)
